Organism: Rhizobium grahamii CCGE 502. Proteins placed by automatic annotation (unreviewed entries).

Other members. Genes: nifE (RGCCGE502_32656, S3H3A4), nifN (RGCCGE502_32651, S3HJC6), nifB (RGCCGE502_32786, S3HJE9)

Pathway: Fe-Mo cofactor biosynthesis (cofactor biosynthesis) in Rhizobium grahamii CCGE 502.
